# Vibrio cyclitrophicus 10N.239.312.A01

Carbohydrate-active enzymes of this genome, by CAZy family (locus or protein name [GenBank protein]).
Taxonomy ID: 47951
Lineage: cellular organisms; Bacteria; Pseudomonadati; Pseudomonadota; Gammaproteobacteria; Vibrionales; Vibrionaceae; Vibrio
Glycoside Hydrolases (GH) in 38 proteins; GlycosylTransferases (GT) in 30 proteins; Polysaccharide Lyases (PL) in 11 proteins; Carbohydrate Esterases (CE) in 3 proteins; Auxiliary Activitys (AA) in 1 proteins; Carbohydrate-Binding Modules (CBM) in 16 proteins

GH1 (3): V3480_021125 [XNS86482.1]; V3480_022390 [XNS86719.1]; V3480_022390 [XNS86719.1]
GH2 (2): V3480_014500 [XNS84399.1]; V3480_014500 [XNS84399.1]
GH3 (1): V3480_005270 (NagZ) [XNS85522.1]
GH9 (1): V3480_014975 [XNS84491.1]
GH13 (7): V3480_001930 [XNS84956.1]; V3480_016715 [XNS86993.1]; V3480_016325 [XNS86919.1]; V3480_016325 [XNS86919.1]; V3480_022690 [XNS86778.1]; V3480_022690 [XNS86778.1]; V3480_014220 (TreC) [XNS84346.1]
GH18+CBM5 (1): V3480_021310 [XNS86516.1]
GH18+CBM5+CBM73 (1): V3480_009535 [XNS83477.1]
GH20 (2): V3480_014985 [XNS84493.1]; V3480_006380 [XNS85708.1]
GH23 (5): V3480_015735 (MltC) [XNS84625.1]; V3480_005870 (MltF) [XNS85631.1]; V3480_005300 (SltY) [XNS85528.1]; V3480_005330 [XNS85533.1]; V3480_012075 [XNS83949.1]
GH23+CBM50+CBM50+CBM50 (2): V3480_013995 [XNS84302.1]; V3480_013995 [XNS84302.1]
GH32 (1): V3480_020800 [XNS86418.1]
GH36 (1): V3480_014535 [XNS84406.1]
GH38 (1): V3480_017605 (MngB) [XNS87154.1]
GH73 (1): V3480_006595 (FlgJ) [XNS85749.1]
GH77 (1): V3480_022795 (MalQ) [XNS86796.1]
GH94 (2): V3480_014990 [XNS84494.1]; V3480_021115 [XNS86480.1]
GH102 (1): V3480_005955 (MltA) [XNS85646.1]
GH103 (1): V3480_013435 [XNS84191.1]
GH116 (1): V3480_021105 [XNS86478.1]
GHnc (2): V3480_010350 [XNS83628.1]; V3480_015220 [XNS84539.1]
GT1 (1): V3480_004575 [XNS85391.1]
GT2 (6): V3480_011995 [XNS83933.1]; V3480_007260 [XNS85869.1]; V3480_008295 [XNS83243.1]; V3480_006455 [XNS85723.1]; V3480_014560 [XNS84411.1]; V3480_002850 [XNS85119.1]
GT4 (9): V3480_003120 [XNS85171.1]; V3480_002975 [XNS85144.1]; V3480_003115 [XNS85170.1]; V3480_002855 [XNS85120.1]; V3480_007255 [XNS85868.1]; V3480_007255 [XNS85868.1]; V3480_003105 [XNS85168.1]; V3480_003105 [XNS85168.1]; V3480_003000 [XNS85149.1]
GT5 (1): V3480_012315 (GlgA) [XNS83993.1]
GT9 (2): V3480_002830 [XNS85115.1]; V3480_002830 [XNS85115.1]
GT19 (1): V3480_014040 (LpxB) [XNS84311.1]
GT25 (2): V3480_002900 [XNS85129.1]; V3480_002900 [XNS85129.1]
GT28 (1): V3480_004900 (MurG) [XNS85452.1]
GT30 (1): V3480_002840 (WaaA) [XNS85117.1]
GT35 (1): V3480_022790 [XNS86795.1]
GT51 (2): V3480_000775 [XNS84764.1]; V3480_015040 (MrcB) [XNS84504.1]
GT119 (2): V3480_006120 (RodA) [XNS85676.1]; V3480_004895 (FtsW) [XNS85451.1]
GT121 (2): V3480_002905 [XNS85130.1]; V3480_003005 [XNS85150.1]
GTnc (3): V3480_017985 [XNS87215.1]; V3480_002970 [XNS85143.1]; V3480_003095 [XNS85166.1]
PL6 (1): V3480_010990 [XNS83744.1]
PL7 (6): V3480_011045 [XNS83755.1]; V3480_005810 [XNS85620.1]; V3480_005810 [XNS85620.1]; V3480_017580 [XNS87150.1]; V3480_017580 [XNS87150.1]; V3480_018670 [XNS87343.1]
PL7+PL7 (1): V3480_011065 [XNS83759.1]
PL15 (2): V3480_011080 [XNS83761.1]; V3480_011080 [XNS83761.1]
PL17 (3): V3480_011140 [XNS83773.1]; V3480_011145 [XNS83774.1]; V3480_016050 [XNS86864.1]
CE4 (1): V3480_020955 (PuuE) [XNS86448.1]
CE9 (2): V3480_013655 (NagA) [XNS84235.1]; V3480_013655 (NagA) [XNS84235.1]
CE11 (1): V3480_004925 (LpxC) [XNS85457.1]
AA10+CBM5 (2): V3480_009190 [XNS83411.1]; V3480_009190 [XNS83411.1]
CBM4+GH9 (1): V3480_017165 [XNS87076.1]
CBM5+GH18+CBM5 (2): V3480_017280 [XNS87094.1]; V3480_017280 [XNS87094.1]
CBM5+GH19 (1): V3480_005710 [XNS85601.1]
CBM32+PL7 (1): V3480_011060 [XNS83758.1]
CBM41+CBM48+GH13 (1): V3480_022685 (PulA) [XNS86777.1]
CBM48+GH13 (3): V3480_022670 (GlgX) [XNS86774.1]; V3480_022800 (GlgB) [XNS86797.1]; V3480_022800 (GlgB) [XNS86797.1]
CBM50 (3): V3480_002190 [XNS85005.1]; V3480_015345 (NlpD) [XNS84552.1]; V3480_015345 (NlpD) [XNS84552.1]
CBM50+CBM50+CBM50 (1): V3480_003945 [XNS85282.1]